MapMan bin: RNA processing > RNA modification > pseudouridylation > dual-specificity tRNA/rRNA pseudouridine synthase (RluA)
Species: Lupinus albus
Database: MapMan bin assignment (PLAZA 5.0)
Identifier: 16.5.3.4
Parent bin: RNA processing > RNA modification > pseudouridylation

Genes assigned to this bin (6):
Lalb_Chr02g0147841 Lalb_Chr06g0162211 Lalb_Chr03g0040511 Lalb_Chr08g0237371 Lalb_Chr05g0210751 Lalb_Chr08g0246281
